Organism: Hafnia alvei FB1, genome GCF_000597785.2 (Gammaproteobacteria); 5 of 5 orthologous groups of one pathway present.

- GcvP1, Glycine cleavage system protein P (pyridoxal-binding), N-terminal domain (COG0403; EC 1.4.4.2): AT03_RS04390 (WP_025799173.1, 960 aa)
- GcvP2, Glycine cleavage system protein P (pyridoxal-binding), C-terminal domain (COG1003; EC 1.4.4.2): AT03_RS04390 (WP_025799173.1, 960 aa)
- GcvT, Glycine cleavage system protein T (aminomethyltransferase) (COG0404; EC 2.1.2.10): AT03_RS04380 (WP_025799169.1, 365 aa)
- GcvH, Glycine cleavage system protein H (lipoate-binding) (COG0509): AT03_RS04385 (WP_025799171.1, 128 aa)
- Lpd, Dihydrolipoyl dehydrogenase (COG1249; EC 1.8.1.4): AT03_RS01505 (WP_025801455.1, 503 aa), AT03_RS01520 (WP_025801452.1, 466 aa), AT03_RS03765 (WP_025798960.1, 665 aa), AT03_RS18055 (WP_025800335.1, 474 aa), AT03_RS21100 (WP_025799492.1, 450 aa)

Pathway or system: Glycine cleavage.
